Aminoacyl-tRNA synthetases in Candidatus Tachikawaea gelatinosa UwTKB

Genome GCF_000828815.1 (Gammaproteobacteria); 21 of 26 orthologous groups present.

- AlaS, Alanyl-tRNA synthetase (COG0013; EC 6.1.1.7): TGUWTKB_RS03140 (WP_052459579.1, 881 aa)
  tRNA(Ala) + L-alanine + ATP = L-alanyl-tRNA(Ala) + AMP + diphosphate
- AsnS, Aspartyl/asparaginyl-tRNA synthetase (COG0017; EC 6.1.1.22): TGUWTKB_RS02560 (WP_041063296.1, 459 aa)
  tRNA(Asn) + L-asparagine + ATP = L-asparaginyl-tRNA(Asn) + AMP + diphosphate + H(+)
- ArgS, Arginyl-tRNA synthetase (COG0018; EC 6.1.1.19): TGUWTKB_RS02455 (WP_041063255.1, 574 aa)
  tRNA(Arg) + L-arginine + ATP = L-arginyl-tRNA(Arg) + AMP + diphosphate
- AspS, Aspartyl-tRNA synthetase (COG0173; EC 6.1.1.12): TGUWTKB_RS02460 (WP_041063257.1, 578 aa)
  tRNA(Asp) + L-aspartate + ATP = L-aspartyl-tRNA(Asp) + AMP + diphosphate
- CysS, Cysteinyl-tRNA synthetase (COG0215; EC 6.1.1.16): TGUWTKB_RS02600 (WP_041063308.1, 467 aa)
  tRNA(Cys) + L-cysteine + ATP = L-cysteinyl-tRNA(Cys) + AMP + diphosphate
- GatA, Asp-tRNAAsn/Glu-tRNAGln amidotransferase A subunit or related amidase (COG0154; EC 6.3.5.7): TGUWTKB_RS00400 (WP_041062395.1, 465 aa)
  L-glutamyl-tRNA(Gln) + L-glutamine + ATP + H2O = L-glutaminyl-tRNA(Gln) + L-glutamate + ADP + phosphate + H(+)
- GlyS, Glycyl-tRNA synthetase beta subunit (COG0751; EC 6.1.1.14): TGUWTKB_RS00370 (WP_041062383.1, 693 aa)
  tRNA(Gly) + glycine + ATP = glycyl-tRNA(Gly) + AMP + diphosphate
- GlyQ, Glycyl-tRNA synthetase alpha subunit (COG0752; EC 6.1.1.14): TGUWTKB_RS00375 (WP_041062386.1, 294 aa)
  tRNA(Gly) + glycine + ATP = glycyl-tRNA(Gly) + AMP + diphosphate
- HisS, Histidyl-tRNA synthetase (COG0124; EC 6.1.1.21): TGUWTKB_RS01005 (WP_041062660.1, 425 aa)
  tRNA(His) + L-histidine + ATP = L-histidyl-tRNA(His) + AMP + diphosphate + H(+)
- IleS, Isoleucyl-tRNA synthetase (COG0060; EC 6.1.1.5): TGUWTKB_RS03125 (WP_041063437.1, 1046 aa)
  tRNA(Ile) + L-isoleucine + ATP = L-isoleucyl-tRNA(Ile) + AMP + diphosphate
- LeuS, Leucyl-tRNA synthetase (COG0495; EC 6.1.1.4): TGUWTKB_RS01275 (WP_041062763.1, 867 aa)
  tRNA(Leu) + L-leucine + ATP = L-leucyl-tRNA(Leu) + AMP + diphosphate
- LysU, Lysyl-tRNA synthetase (class II) (COG1190; EC 6.1.1.6): TGUWTKB_RS02780 (WP_041063345.1, 507 aa)
  tRNA(Lys) + L-lysine + ATP = L-lysyl-tRNA(Lys) + AMP + diphosphate
- MetG, Methionyl-tRNA synthetase (COG0143; EC 6.1.1.10): TGUWTKB_RS00590 (WP_052459516.1, 549 aa)
  tRNA(Met) + L-methionine + ATP = L-methionyl-tRNA(Met) + AMP + diphosphate
- PheS, Phenylalanyl-tRNA synthetase alpha subunit (COG0016; EC 6.1.1.20): TGUWTKB_RS01350 (WP_041062795.1, 327 aa)
  tRNA(Phe) + L-phenylalanine + ATP = L-phenylalanyl-tRNA(Phe) + AMP + diphosphate + H(+)
- PheT, Phenylalanyl-tRNA synthetase beta subunit (COG0072; EC 6.1.1.20): TGUWTKB_RS01345 (WP_041062792.1, 811 aa)
  tRNA(Phe) + L-phenylalanine + ATP = L-phenylalanyl-tRNA(Phe) + AMP + diphosphate + H(+)
- ProS, Prolyl-tRNA synthetase (COG0442; EC 6.1.1.15): TGUWTKB_RS00770 (WP_041062570.1, 571 aa)
  tRNA(Pro) + L-proline + ATP = L-prolyl-tRNA(Pro) + AMP + diphosphate
- SerS, Seryl-tRNA synthetase (COG0172; EC 6.1.1.11): TGUWTKB_RS02525 (WP_041063282.1, 429 aa)
  (1) tRNA(Ser) + L-serine + ATP = L-seryl-tRNA(Ser) + AMP + diphosphate + H(+). (2) tRNA(Sec) + L-serine + ATP = L-seryl-tRNA(Sec) + AMP + diphosphate + H(+)
- TrpS, Tryptophanyl-tRNA synthetase (COG0180; EC 6.1.1.2): TGUWTKB_RS01660 (WP_041062932.1, 333 aa)
  tRNA(Trp) + L-tryptophan + ATP = L-tryptophyl-tRNA(Trp) + AMP + diphosphate + H(+)
- TyrS, Tyrosyl-tRNA synthetase (COG0162; EC 6.1.1.1): TGUWTKB_RS01390 (WP_041062814.1, 422 aa)
  tRNA(Tyr) + L-tyrosine + ATP = L-tyrosyl-tRNA(Tyr) + AMP + diphosphate + H(+)
- ThrS, Threonyl-tRNA synthetase (COG0441; EC 6.1.1.3): TGUWTKB_RS01370 (WP_041062807.1, 640 aa)
  tRNA(Thr) + L-threonine + ATP = L-threonyl-tRNA(Thr) + AMP + diphosphate + H(+)
- ValS, Valyl-tRNA synthetase (COG0525; EC 6.1.1.9): TGUWTKB_RS02545 (WP_041063290.1, 956 aa)
  tRNA(Val) + L-valine + ATP = L-valyl-tRNA(Val) + AMP + diphosphate
Not found in this genome: GatB (COG0064), GatC (COG0721), GRS1 (COG0423), LysS (COG1384), SepRS (COG2024)
